Pathway: Bacterial secretion system - Candidatus Wolfebacteria bacterium GW2011_GWB1_47_1
KEGG pathway pwo03070
Organism: Candidatus Wolfebacteria bacterium GW2011_GWB1_47_1 (Prokaryotes > Bacteria > Bacteria incertae sedis > Bacteria candidate phyla)
Genes are placed on KEGG's reference pathway by orthology. The organism may not use every step.
Only part of this genome's gene assignments is listed here.
Class: Environmental Information Processing > Membrane transport

Genes
* pilB (UX70_C0001G0406): type 4 fimbrial assembly protein PilB, type IV pilus assembly protein PilB [K02454; EC 7.4.2.8]
* secA (UX70_C0001G0662): Preprotein translocase subunit SecA, preprotein translocase subunit SecA [K03070; EC 7.4.2.8]
* secE (UX70_C0001G0498): preprotein translocase subunit SecE [K03073]
* UX70_C0001G0351: putative 60 kDa inner membrane insertion protein [K03217]
